A KEGG organism pathway
Organism: Desulfovibrio legallii GTC18478
Genes are placed on KEGG's reference pathway by orthology. The organism may not use every step.
Only part of this genome's gene assignments is listed here.

[Reactions]
- D-Glucose 1-phosphate <=> CDP-glucose. CTP + D-Glucose 1-phosphate <=> Diphosphate + CDP-glucose (R00956, EC 2.7.7.33). Catalysed by glucose-1-phosphate cytidylyltransferase: rfbF (GTC18478_02130).
- GDP-mannose => GDP-4-dehydro-6-deoxy-D-mannose. GDP-mannose <=> GDP-4-dehydro-6-deoxy-D-mannose + H2O (R00888, EC 4.2.1.47). Catalysed by GDPmannose 4,6-dehydratase: gmd_1 (GTC18478_04240), gmd_2 (GTC18478_13430).
- N-Acetyl-alpha-D-glucosamine 1-phosphate => UDP-N-acetyl-alpha-D-glucosamine. UTP + N-Acetyl-alpha-D-glucosamine 1-phosphate <=> Diphosphate + UDP-N-acetyl-alpha-D-glucosamine (R00416, EC 2.7.7.23). Catalysed by bifunctional UDP-N-acetylglucosamine pyrophosphorylase / glucosamine-1-phosphate N-acetyltransferase: glmU (GTC18478_14930).

Name of this pathway: O-Antigen nucleotide sugar biosynthesis - Desulfovibrio legallii GTC18478
KEGG pathway dlg00541
Class: Metabolism > Glycan biosynthesis and metabolism
